Pathway: Starch and sucrose metabolism - Caproicibacterium argilliputei
KEGG pathway carl00500
Organism: Caproicibacterium argilliputei (Prokaryotes > Bacteria > Clostridia > Caproicibacterium)
Derived from the reference map by orthology, which does not show that the pathway is active here.
Only part of this genome's gene assignments is listed here.
Class: Metabolism > Carbohydrate metabolism

Glycogen biosynthesis, glucose-1P => glycogen/starch (module M00854, complete in this genome)
(1) D-Glucose 1-phosphate => UDP-glucose. UTP + D-Glucose 1-phosphate <=> Diphosphate + UDP-glucose (R00289, EC 2.7.7.9). Catalysed by UTP--glucose-1-phosphate uridylyltransferase: PXC00_07485.
(2) UDP-glucose => Amylose. Reaction R00292.
(3) From the substrate of step 1: D-Glucose 1-phosphate => ADP-glucose. ATP + D-Glucose 1-phosphate <=> Diphosphate + ADP-glucose (R00948, EC 2.7.7.27). Catalysed by glucose-1-phosphate adenylyltransferase: glgD (PXC00_12575), PXC00_12580.
(4) ADP-glucose => Amylose. ADP-glucose + Amylose <=> ADP + Amylose (R02421, EC 2.4.1.21). Catalysed by starch synthase: glgA (PXC00_12570).
(5) Amylose <=> Starch (R02110, EC 2.4.1.18). Catalysed by 1,4-alpha-glucan branching enzyme: glgB (PXC00_02145), glgB (PXC00_12585).

Glycogen degradation, glycogen => glucose-6P (module M00855, partly present)
(1) Starch => D-Glucose 1-phosphate. Starch + Orthophosphate <=> Amylose + D-Glucose 1-phosphate (R02111, EC 2.4.1.1). Catalysed by glycogen phosphorylase: PXC00_00290, PXC00_03775; 4-alpha-glucanotransferase: malQ (PXC00_03770).
(2) D-Glucose 1-phosphate <=> D-Glucose 6-phosphate (R08639, EC 5.4.2.2). Catalysed by phosphoglucomutase: PXC00_01940, PXC00_13665.

Further reactions
- D-Glucose => D-Glucose 6-phosphate. ATP + D-Glucose <=> ADP + D-Glucose 6-phosphate (R00299, EC 2.7.1.2). Catalysed by glucokinase: PXC00_01930, PXC00_03700.
- D-Glucose 6-phosphate <=> D-Fructose 6-phosphate (R00771, EC 5.3.1.9). Catalysed by glucose-6-phosphate isomerase: PXC00_07405.
- Cellobiose => D-Glucose. Cellobiose + H2O <=> 2 D-Glucose (R00306, EC 3.2.1.21). Catalysed by beta-glucosidase: PXC00_01080, PXC00_01100, PXC00_01850, PXC00_02640, PXC00_10370; beta-glucosidase: PXC00_01920, PXC00_02090, PXC00_02255.
- Cellobiose => D-Glucose 1-phosphate + D-Glucose. Cellobiose + Orthophosphate <=> D-Glucose 1-phosphate + D-Glucose (R00952, EC 2.4.1.20). Catalysed by cellobiose phosphorylase: PXC00_04330.
- Cellobiose => 6-Phospho-beta-D-glucosyl-(1,4)-D-glucose. Protein N(pi)-phospho-L-histidine + Cellobiose <=> Protein histidine + 6-Phospho-beta-D-glucosyl-(1,4)-D-glucose (R11172, EC 2.7.1.205). Catalysed by cellobiose PTS system EIIA component: PXC00_00930; cellobiose PTS system EIIB component: PXC00_00935; cellobiose PTS system EIIC component: PXC00_00940.
- 6-Phospho-beta-D-glucosyl-(1,4)-D-glucose => D-Glucose 6-phosphate + D-Glucose. 6-Phospho-beta-D-glucosyl-(1,4)-D-glucose + H2O <=> D-Glucose + D-Glucose 6-phosphate (R00839, EC 3.2.1.86). Catalysed by 6-phospho-beta-glucosidase: PXC00_00945; 6-phospho-beta-glucosidase: PXC00_00950.
- Cellodextrin => Cellobiose + D-Glucose. Cellodextrin + (n-2) H2O <=> (n-2) D-Glucose + Cellobiose (R02887, EC 3.2.1.21). Catalysed by beta-glucosidase: PXC00_01080, PXC00_01100, PXC00_01850, PXC00_02640, PXC00_10370; beta-glucosidase: PXC00_01920, PXC00_02090, PXC00_02255.
- Maltose => D-Glucose + Amylose. Amylose + n D-Glucose <=> n Maltose (R05196, EC 2.4.1.25). Catalysed by 4-alpha-glucanotransferase: malQ.
- Sucrose => D-Glucose + D-Fructose. Sucrose + H2O <=> D-Fructose + D-Glucose (R00801, EC 3.2.1.26). Catalysed by beta-fructofuranosidase: PXC00_01085.
- D-Fructose => D-Fructose 6-phosphate. ATP + D-Fructose <=> ADP + D-Fructose 6-phosphate (R00760, EC 2.7.1.4). Catalysed by fructokinase: PXC00_01145.
- Sucrose <=> D-Fructose + D-Glucose 1-phosphate. Sucrose + Orthophosphate <=> D-Fructose + D-Glucose 1-phosphate (R00803, EC 2.4.1.7). Catalysed by sucrose phosphorylase: gtfA (PXC00_01125).
- Sucrose 6-phosphate => D-Fructose + D-Glucose 6-phosphate. Sucrose 6-phosphate + H2O <=> D-Fructose + D-Glucose 6-phosphate (R03921, EC 3.2.1.26). Catalysed by beta-fructofuranosidase: PXC00_01085.
- 1,3-beta-D-Glucan => D-Glucose. 1,3-beta-D-Glucan + H2O <=> D-Glucose + 1,3-beta-D-Glucan (R00308, EC 3.2.1.58). Catalysed by glucan 1,3-beta-glucosidase: PXC00_11010.
- beta-D-Glucoside => D-Glucose. beta-D-Glucoside + H2O <=> D-Glucose + ROH (R03527, EC 3.2.1.21). Catalysed by beta-glucosidase: PXC00_01080, PXC00_01100, PXC00_01850, PXC00_02640, PXC00_10370; beta-glucosidase: PXC00_01920, PXC00_02090, PXC00_02255.

Modules complete in this genome
- Glycogen biosynthesis, glucose-1P => glycogen/starch (M00854)
